Organism: Schaedlerella arabinosiphila. Proteins placed by automatic annotation (unreviewed entries).

Sub-pathway: L-serine from 3-phospho-D-glycerate
Step 1 of 3: phosphoglycerate dehydrogenase (EC 1.1.1.95); 2-oxoglutarate reductase (EC 1.1.1.399). Genes: EBB54_11670 (N2A843)
  (2R)-3-phosphoglycerate + NAD(+) = 3-phosphooxypyruvate + NADH + H(+) [RHEA:12641]
  (R)-2-hydroxyglutarate + NAD(+) = 2-oxoglutarate + NADH + H(+) [RHEA:49612]
Step 2 of 3: phosphoserine transaminase (EC 2.6.1.52). Genes: serC (EBB54_11675, N2AGF8)
  O-phospho-L-serine + 2-oxoglutarate = 3-phosphooxypyruvate + L-glutamate [RHEA:14329]
  4-(phosphooxy)-L-threonine + 2-oxoglutarate = (R)-3-hydroxy-2-oxo-4-phosphooxybutanoate + L-glutamate [RHEA:16573]

Pathway: L-serine biosynthesis (amino-acid biosynthesis) in Schaedlerella arabinosiphila.
